Tyrosine, Tryptophan, and Phenylalanine Metabolism in Brevibacillus choshinensis DSM 8552
Subsystem of EMBL GEMs Brevibacillus choshinensis DSM 8552, a genome-scale metabolic model of Brevibacillus choshinensis DSM 8552. It holds 21 reactions and 30 genes.
The model file names no subsystems; reactions are grouped by the subsystem or pathway that their identifiers have in BiGG, VMH, KEGG or MetaCyc, so a group may be only a fragment of its pathway.

- D-Erythrose 4-phosphate + H2O + Phosphoenolpyruvate -> 2-Dehydro-3-deoxy-D-arabino-heptonate 7-phosphate + Phosphate in the cytosol. 3-deoxy-D-arabino-heptulosonate 7-phosphate synthetase (EC 2.5.1.54), encoded by WP_055744579.1.
- 2-Dehydro-3-deoxy-D-arabino-heptonate 7-phosphate -> 3-Dehydroquinate + Phosphate in the cytosol. 3-dehydroquinate synthase (EC 4.2.3.4), encoded by WP_055743596.1.
- 3-Dehydroquinate -> 3-Dehydroshikimate + H2O in the cytosol. 3-dehydroquinate dehydratase, irreversible (EC 4.2.1.10), encoded by WP_055743456.1.
- 3-Dehydroshikimate + H+ + NADPH <-> NADP+ + Shikimate in the cytosol. Shikimate dehydrogenase (EC 1.1.1.282), encoded by WP_055743215.1.
- ATP + Shikimate -> ADP + H+ + Shikimate 5-phosphate in the cytosol. Shikimate kinase (EC 2.7.1.71), encoded by WP_055743436.1.
- Phosphoenolpyruvate + Shikimate 5-phosphate <-> 5-O-(1-Carboxyvinyl)-3-phosphoshikimate + Phosphate in the cytosol. 3-phosphoshikimate 1-carboxyvinyltransferase (EC 2.5.1.19), encoded by WP_055743606.1.
- 5-O-(1-Carboxyvinyl)-3-phosphoshikimate -> Chorismate + Phosphate in the cytosol. Chorismate synthase (EC 4.2.3.5), encoded by WP_055743595.1.
- Chorismate + L-Glutamine -> Anthranilate + L-Glutamate + H+ + Pyruvate in the cytosol. Anthranilate synthase (EC 4.1.3.27), encoded by WP_055748098.1 or (WP_055743598.1 and WP_055746166.1).
- Anthranilate + 5-Phospho-alpha-D-ribose 1-diphosphate -> Diphosphate + N-(5-Phospho-D-ribosyl)anthranilate in the cytosol. Anthranilate phosphoribosyltransferase (EC 2.4.2.18), encoded by WP_055743599.1.
- N-(5-Phospho-D-ribosyl)anthranilate -> 1-(2-Carboxyphenylamino)-1-deoxy-D-ribulose 5-phosphate in the cytosol. Phosphoribosylanthranilate isomerase (irreversible) (EC 5.3.1.24), encoded by WP_055743601.1.
- 1-(2-Carboxyphenylamino)-1-deoxy-D-ribulose 5-phosphate + H+ -> C'-(3-Indolyl)-glycerol 3-phosphate + CO2 + H2O in the cytosol. Indole-3-glycerol-phosphate synthase (EC 4.1.1.48), encoded by WP_055743600.1.
- C'-(3-Indolyl)-glycerol 3-phosphate + L-Serine -> Glyceraldehyde 3-phosphate + H2O + L-Tryptophan in the cytosol. Tryptophan synthase (indoleglycerol phosphate) (EC 4.2.1.20), encoded by WP_055743602.1 and WP_055743603.1.
- C'-(3-Indolyl)-glycerol 3-phosphate -> Glyceraldehyde 3-phosphate + Indole in the cytosol. Tryptophan synthase (indoleglycerol phosphate) (EC 4.2.1.20), encoded by WP_055743603.1.
- Indole + L-Serine -> H2O + L-Tryptophan in the cytosol. Tryptophan synthase (indole) (EC 4.2.1.20), encoded by WP_055743602.1.
- 2-Oxoglutarate + L-Phenylalanine <-> L-Glutamate + Phenylpyruvate in the cytosol. Phenylalanine transaminase (EC 2.6.1.9), encoded by WP_055743357.1 or WP_055743604.1 or WP_055744493.1 or WP_055744771.1 or WP_055744775.1 or WP_055744858.1 or WP_055744859.1 or WP_055745247.1 or WP_055745255.1 or WP_055745559.1 or WP_055746791.1.
- 2-Oxoglutarate + L-Tyrosine <-> 3-(4-Hydroxyphenyl)pyruvate + L-Glutamate in the cytosol. Tyrosine transaminase (EC 2.6.1.1, 2.6.1.5, 2.6.1.57), encoded by WP_055743604.1 or WP_055744771.1 or WP_055744775.1 or WP_055744858.1 or WP_055744859.1 or WP_055745255.1 or WP_055745559.1 or WP_055746791.1.
- 3-(4-Hydroxyphenyl)pyruvate + CoA + Ferredoxin (oxidized form 4:2) <-> CO2 + H+ + 4 Hydroxyphenylacetyl CoA C29H42N7O18P3S + Ferredoxin (reduced form 4:2) in the cytosol. Indolepyruvate ferredoxin oxidoreductase (hydroxyphenylpyvurate), no gene assigned.
- CoA + Indolepyruvate + Ferredoxin (oxidized form 4:2) <-> CO2 + H+ + Ferredoxin (reduced form 4:2) + S-2-(indol-3-yl)acetyl-CoA in the cytosol. Indolepyruvate ferredoxin oxidoreductase, no gene assigned.
- Chorismate -> Prephenate in the cytosol. Chorismate mutase (EC 5.4.99.5), encoded by WP_055743118.1 or WP_055743597.1 or WP_055744579.1.
- NAD+ + Prephenate -> 3-(4-Hydroxyphenyl)pyruvate + CO2 + NADH in the cytosol. Prephenate dehydrogenase (EC 1.3.1.12), encoded by WP_055743605.1.
- H+ + Prephenate -> CO2 + H2O + Phenylpyruvate in the cytosol. Prephenate dehydratase (EC 4.2.1.91), encoded by WP_055743122.1.

Genes: WP_055743599.1, WP_055748098.1, WP_055743598.1, WP_055746166.1, WP_055743118.1, WP_055743597.1, WP_055744579.1, WP_055743595.1, WP_055743596.1, WP_055743456.1, WP_055743600.1, WP_055743357.1, WP_055743604.1, WP_055744493.1, WP_055744771.1, WP_055744775.1, WP_055744858.1, WP_055744859.1, WP_055745247.1, WP_055745255.1, WP_055745559.1, WP_055746791.1, WP_055743605.1, WP_055743122.1, WP_055743601.1, WP_055743606.1, WP_055743215.1, WP_055743436.1, WP_055743602.1, WP_055743603.1